L-serine biosynthesis in Komagataeibacter saccharivorans

Class: Amino-acid biosynthesis. Proteins placed by automatic annotation (unreviewed entries).

Sub-pathway: L-serine from 3-phospho-D-glycerate
Step 2 of 3: phosphoserine transaminase (EC 2.6.1.52). Genes: serC (CD178_00579, A0A347W951)
  O-phospho-L-serine + 2-oxoglutarate = 3-phosphooxypyruvate + L-glutamate [RHEA:14329]
Step 3 of 3: phosphoserine phosphatase (EC 3.1.3.3). Genes: serB (CD178_01206, A0A347WAV4)
  O-phospho-D-serine + H2O = D-serine + phosphate [RHEA:24873]
  O-phospho-L-serine + H2O = L-serine + phosphate [RHEA:21208]
